A KEGG organism pathway
Organism: Fervidibacillus halotolerans (Prokaryotes > Bacteria > Bacilli > Fervidibacillus)
The steps and any description are KEGG's general ones. This genome's genes are matched to them by orthology.
Only part of this genome's gene assignments is listed here.

[Reactions]
  3-[(3aS,4S,5R,7aS)-5-Hydroxy-7a-methyl-1-oxooctahydro-1H-inden-4-yl]-3-oxopropanoyl-CoA => Acetyl-CoA + (3aS,4S,5R,7aS)-5-Hydroxy-7a-methyl-1-oxooctahydro-1H-indene-4-carboxyl-CoA. 3-[(3aS,4S,5R,7aS)-5-Hydroxy-7a-methyl-1-oxooctahydro-1H-inden-4-yl]-3-oxopropanoyl-CoA + CoA <=> (3aS,4S,5R,7aS)-5-Hydroxy-7a-methyl-1-oxooctahydro-1H-indene-4-carboxyl-CoA + Acetyl-CoA (R13479, EC 2.3.1.16). Catalysed by acetyl-CoA acyltransferase: OE105_10025, OE105_10900.
  9-Carboxy-6-methyl-3,7-dioxononanoyl-CoA => Acetyl-CoA + 7-Carboxy-4-methyl-5-oxoheptanoyl-CoA. 9-Carboxy-6-methyl-3,7-dioxononanoyl-CoA + CoA <=> 7-Carboxy-4-methyl-5-oxoheptanoyl-CoA + Acetyl-CoA (R13483, EC 2.3.1.16). Catalysed by acetyl-CoA acyltransferase: OE105_10025, OE105_10900.
  3,24-Dioxocholest-4-en-26-oyl-CoA => Propanoyl-CoA + 3-Oxochol-4-en-24-oyl-CoA. 3,24-Dioxocholest-4-en-26-oyl-CoA + CoA <=> 3-Oxochol-4-en-24-oyl-CoA + Propanoyl-CoA (R13467, EC 2.3.1.16). Catalysed by acetyl-CoA acyltransferase: OE105_10025, OE105_10900.
  3,22-Dioxochol-4-en-24-oyl-CoA => Acetyl-CoA + 3-Oxopregnene-20-carboxyl-CoA. 3,22-Dioxochol-4-en-24-oyl-CoA + CoA <=> 3-Oxopregnene-20-carboxyl-CoA + Acetyl-CoA (R13471, EC 2.3.1.16). Catalysed by acetyl-CoA acyltransferase: OE105_10025, OE105_10900.

This pathway is Steroid degradation - Fervidibacillus halotolerans.
KEGG pathway fhl00984
Class: Metabolism > Xenobiotics biodegradation and metabolism
